EMBL GEMs Fervidobacterium changbaicum DSM 17883, a genome-scale metabolic model of Fervidobacterium changbaicum DSM 17883: subsystems with one or two reactions
The model file names no subsystems; reactions are grouped by the subsystem or pathway that their identifiers have in BiGG, VMH, KEGG or MetaCyc, so a group may be only a fragment of its pathway.

Benzoate degradation
- CoA + 3-Oxoadipyl-CoA → Acetyl-CoA + Succinyl-CoA in the cytosol. 3-oxoadipyl-CoA thiolase (EC 2.3.1.174), encoded by WP_033191400.1.

Fatty Acid Degradation
- Crotonoyl-CoA + H+ + NADH → Butanoyl-CoA + NAD+ in the cytosol. Acyl-CoA dehydrogenase (butanoyl-CoA) (EC 1.3.99.2), encoded by WP_033191843.1.
- H+ + Trans-Hex-2-enoyl-CoA + NADH → Hexanoyl-CoA (n-C6:0CoA) + NAD+ in the cytosol. Acyl-CoA dehydrogenase (hexanoyl-CoA) (EC 1.3.1.44), encoded by WP_033191843.1.

Pyruvate Met
- Acetyl phosphate + H2O → Acetate + H+ + Phosphate in the cytosol. Acylphosphatase (2) (EC 3.6.1.7), encoded by WP_033192195.1.

Thiamine metabolism
- 5-amino-1-(5-phospho-D-ribosyl)imidazole + 2 H+ → 4-Amino-5-hydroxymethyl-2-methylpyrimidine + Glycolaldehyde + Phosphate in the cytosol. 4 amino 5 hydroxymethyl 2 methylpyrimidine synthetase, encoded by WP_090222414.1.

IMP Biosynthesis
- 5-amino-1-(5-phospho-D-ribosyl)imidazole + CO2 ⇌ 5-amino-1-(5-phospho-D-ribosyl)imidazole-4-carboxylate + H+ in the cytosol. Phosphoribosylaminoimidazole carboxylase (EC 4.1.1.21), encoded by WP_033192682.1 and WP_090221990.1.

Glycerolipid metabolism
- D-Glyceraldehyde + H+ + NADPH → Glycerol + NADP+ in the cytosol. Alcohol dehydrogenase  glycerol  NADP (EC 1.1.1.72), encoded by WP_090221661.1.
- ATP + Dihydroxyacetone → ADP + Dihydroxyacetone phosphate + H+ in the cytosol. Dihydroxyacetone kinase (EC 2.7.1.29), no gene assigned.

Purine metabolism
- Allantoin [extracellular space] + H+ [extracellular space] ⇌ Allantoin [cytosol] + H+ [cytosol]. Allantoin transport in via proton symport, no gene assigned.
- ATP + IDP → ADP + ITP in the cytosol. Nucleoside diphosphate kinase  ATPIDP (EC 2.7.4.6), encoded by WP_090222791.1.

Methylglyoxal Metabolism
- Dihydroxyacetone phosphate → Methylglyoxal + Phosphate in the cytosol. Methylglyoxal synthase (EC 4.2.3.3), encoded by WP_090222432.1 (can also be spontaneous).
- H+ + Methylglyoxal + NADPH → Acetol + NADP+ in the cytosol. Aldose reductase (methylglyoxal) (EC 1.1.1.-), encoded by WP_033190854.1.

ARG transport
- Ornithine [cytosol] + L-Arginine [extracellular space] ⇌ L-Arginine [cytosol] + Ornithine [extracellular space]. Arginine/ornithine antiporter, no gene assigned.

Alternate Carbon and Nitrogen source, Amines and Polyamines Metabolism
- Betaine aldehyde + H2O + NADP+ → Glycine betaine + 2 H+ + NADPH in the cytosol. Betaine-aldehyde dehydrogenase (EC 1.2.1.8), no gene assigned.
- H2O + Choline sulfate → Choline + H+ + Sulfate in the cytosol. CHOLINE-SULFATASE-RXN (EC 3.1.6.6), no gene assigned.

Aromatic Compound degradation
- CoA + 4 H+ + O-Succinylbenzoyl-CoA ⇌ Succinyl-CoA + Benzoyl-CoA in the cytosol. Benzoylsuccinyl-CoA thiolase, no gene assigned.
- 4 H+ + Succinyl-CoA + Benzoate ⇌ Succinate + Benzoyl-CoA in the cytosol. Succinyl:benzoate CoA transferase, no gene assigned.

Coenzymes and prosthetic groups
- Dethiobiotin + 2 Sulfur → Biotin + H+ + Hydrogen sulfide in the cytosol. Biotin synthase (EC 2.8.1.6), no gene assigned.

Oxidative Phosphorylation
- ATP [cytosol] + H2O [cytosol] + Calcium [extracellular space] → ADP [cytosol] + Calcium [cytosol] + H+ [cytosol] + Phosphate [cytosol]. Calcium transport via ABC system (EC 3.6.3.8), no gene assigned.
- H+ + NADPH + Oxidized thioredoxin → NADP+ + Reduced thioredoxin in the cytosol. Thioredoxin reductase (NADPH) (EC 1.8.1.9), encoded by WP_090222009.1 or WP_090222436.1 or WP_090223167.1.

Other function
- Choline + FAD → Betaine aldehyde + FADH2 in the cytosol. Choline dehydrogenase  FAD dependent (EC 1.1.99.1), encoded by WP_090222691.1.

Transport, ABC system
- ATP [cytosol] + H2O [cytosol] + Choline sulfate [periplasm] → ADP [cytosol] + H+ [cytosol] + Phosphate [cytosol] + Choline sulfate [cytosol]. Choline sulfate ABC transporter, no gene assigned.

Secondary transporters
- 2-Dehydro-3-deoxy-D-gluconate [extracellular space] + H+ [extracellular space] ⇌ 2-Dehydro-3-deoxy-D-gluconate [cytosol] + H+ [cytosol]. 2-dehydro-3-deoxy-D-gluconate transport via proton symport, reversible, no gene assigned.
- H+ [extracellular space] + D-Sorbitol [extracellular space] → H+ [cytosol] + D-Sorbitol [cytosol]. D sorbitol transport in via proton symport, encoded by WP_090222687.1.

Folate biosynthesis
- Dihydroneopterin → Glycolaldehyde + 2 Amino 4 hydroxy 6 hydroxymethyl 7 8 dihydropteridine in the cytosol. Dihydroneopterin aldolase, no gene assigned.

Phenylacetyl-CoA pathway
- CoA + 2 H2O + 1,2-Dihydroxy-1,2-dihydrophenylacetyl-CoA → (3S)-3-Hydroxyadipyl-CoA + Acetyl-CoA + H+ + H2 in the cytosol. 1,2-Dihydroxy-1,2-dihydrophenylacetyl-CoA Hydratase/Isomerase/Ketothiolase complex, no gene assigned.

Riboflavin metabolism
- GTP + 3 H2O → Formate + 2 H+ + Diphosphate + 2 5 Diamino 6 hydroxy 4 5 phosphoribosylamino pyrimidine in the cytosol. GTP cyclohydrolase II, encoded by WP_090222590.1.
- H+ + H2O + 2 5 Diamino 6 hydroxy 4 5 phosphoribosylamino pyrimidine → 5-Amino-6-(5'-phosphoribosylamino)uracil + Ammonium in the cytosol. Diaminohydroxyphosphoribosylaminopyrimidine deaminase, encoded by WP_090222593.1.

Fatty acid activation
- ATP + CoA + Hexadecenoate (n-C16:1) → AMP + Hexadecenoyl-CoA (n-C16:1CoA) + Diphosphate in the cytosol. Fatty acid  CoA ligase  hexadecenoate, no gene assigned.

Fatty Acid Metabolism
- 3 H+ + Malonyl-CoA + 2 NADPH + Octadecanoate (n-C18:0) → CO2 + CoA + H2O + 2 NADP+ + Arachidic acid in the cytosol. FAS200, no gene assigned.

Fructose and mannose metabolism
- D-Fructose 1-phosphate ⇌ Dihydroxyacetone phosphate + D-Glyceraldehyde in the cytosol. D Fructose 1 phosphate D glyceraldehyde 3 phosphate lyase (EC 4.1.2.13), encoded by WP_033191185.1.
- NAD+ + D-Sorbitol → D-Fructose + H+ + NADH in the cytosol. D sorbitol dehydrogenase  D fructose producing (EC 1.1.1.15), no gene assigned.

Glutamate metabolism
- ATP + L-Glutamate + Ammonium → ADP + L-Glutamine + H+ + Phosphate in the cytosol. Glutamine synthetase (EC 6.3.1.2), encoded by WP_090222208.1 or WP_090222631.1.
- L-Glutamate + H2O + NAD+ → 2-Oxoglutarate + H+ + NADH + Ammonium in the cytosol. Glutamate dehydrogenase  NAD (EC 1.4.1.4), encoded by WP_052107200.1.

Glucan Metabolism
- 3 H2O + Beta-1,3/1,4-glucan (Barley, n=4, Glc beta1->3,4 Glc) → 4 D-Glucose in the cytosol. Glucan hydrolysis by beta-1,4- and beta-1,3 glucosidase, encoded by WP_084384110.1 or WP_090222241.1 or WP_090223012.1.
- 5 H2O + Beta-1,3/1,4-glucan (Barley, n=6, Glc beta1->3,4 Glc) → 6 D-Glucose in the cytosol. Glucan hydrolysis by beta-1,4- and beta-1,3 glucosidase, encoded by WP_084384110.1 or WP_090222241.1 or WP_090223012.1.

Glycogen Metabolism
- 1124 H2O + Glycogen (n=1500 repeat units) (glc alpha 1,4/6 glc) → 750 D-Glucose + 375 Maltose in the extracellular space. Glycogen hydrolysis by samylases, encoded by WP_090222107.1.

Nitrite metabolism
- 2 H+ + NADH + Hydroxylamine → H2O + NAD+ + Ammonium in the cytosol. Hydroxylamine reductase (EC 1.7.99.1), encoded by WP_090222086.1.

Channel-type facilitator
- Potassium [cytosol] + H+ [extracellular space] → H+ [cytosol] + Potassium [extracellular space]. Potassium transport out via proton antiport, encoded by WP_033191612.1 or WP_090223106.1 or WP_090223108.1.

Laminarine Metabolism
- H2O + Laminaribiose → 2 D-Glucose in the cytosol. Laminaribiase, encoded by WP_090222241.1 or WP_090223012.1.
- 14 H2O + Laminarin (n=30 repeat units, beta -1,3 glc) → 15 Laminaribiose in the extracellular space. Laminarinase (extracellular), encoded by WP_084384110.1.

Vitamins and Cofactor Biosynthesis
- 2-C-methyl-D-erythritol 2,4-cyclodiphosphate + H+ + Ferredoxin (reduced form 4:2) → 1-hydroxy-2-methyl-2-(E)-butenyl 4-diphosphate + H2O + Ferredoxin (oxidized form 4:2) in the cytosol. 2C-methyl-D-erythritol 2,4 cyclodiphosphate dehydratase, encoded by WP_090222880.1.

Nicotinate and nicotinamide metabolism
- H+ + Nicotinate + 5-Phospho-alpha-D-ribose 1-diphosphate → Nicotinate D-ribonucleotide + Diphosphate in the cytosol. NAPRTase (EC 2.4.2.11), encoded by WP_033192612.1.

Biomass and maintenance functions
- ATP + H2O → ADP + H+ + Phosphate in the cytosol. Nucleoside-triphosphatase (ATP) (EC 3.6.4.9), encoded by WP_033191260.1 or WP_090222927.1 or WP_090223232.1.
- ATP + H2O → ADP + H+ + Phosphate in the cytosol. ATP maintenance requirement (EC 3.6.1.15, 3.6.1.3, 3.6.1.5), spontaneous (no gene).

Nitrate Reduction Pathway
- 5 H+ + Nitrite + 2 Ferredoxin (reduced form 4:2) → H2O + 2 Ferredoxin (oxidized form 4:2) + Hydroxylamine in the cytosol. Nitrite Reductase (hydroxylamine forming), no gene assigned.

Amino Acid Metabolism
- ATP + CoA + 4-Hydroxyphenylacetate → AMP + Diphosphate + 4 Hydroxyphenylacetyl CoA C29H42N7O18P3S in the cytosol. Phenylacetate-CoA ligase (hydroxyphenylacetate) (EC 6.2.1.-), no gene assigned.

Gluconeogenesis
- H+ + Pyruvate + Lipoamide → CO2 + S-Acetyldihydrolipoamide in the cytosol. Pyruvate dehydrogenase (lipoamide) (EC 1.2.4.1), no gene assigned.
- CoA + S-Acetyldihydrolipoamide ⇌ Acetyl-CoA + Dihydrolipoamide in the cytosol. Pyruvate dehydrogenase (dihydrolipoamide) reversible (EC 2.3.1.12), no gene assigned.

TCA cycle
- NAD+ + Dihydrolipoamide → H+ + NADH + Lipoamide in the cytosol. Pyruvate dehydrogenase (dihydrolipoamide dehydrogenase) reversible (EC 1.8.1.4), encoded by WP_033191011.1.

Carbohydrates and related molecules
- Beta D glucose 6 phosphate ⇌ Beta D Glucose 1 phosphate in the cytosol. B phosphoglucomutase (EC 5.4.2.6), encoded by WP_090223183.1.

Phenylalanine metabolism
- H2 + O2 + Phenylacetyl-CoA → 1,2-Dihydroxy-1,2-dihydrophenylacetyl-CoA in the cytosol. Phenylacetyl-CoA oxygenase/reductase, no gene assigned.

Propanoate metabolism
- ATP + Bicarbonate + Propanoyl-CoA → ADP + H+ + (S)-Methylmalonyl-CoA + Phosphate in the cytosol. Propionyl-CoA carboxylase (EC 6.4.1.3), encoded by WP_090222041.1 and WP_090222043.1.

Vitamin B6 metabolism
- O2 + Pyridoxine → Hydrogen peroxide + Pyridoxal in the cytosol. Pyridoxine oxidase (EC 1.4.3.5), encoded by WP_033191933.1.

ATP-driven transport
- ATP [cytosol] + H2O [cytosol] + Raffinose [extracellular space] → ADP [cytosol] + H+ [cytosol] + Phosphate [cytosol] + Raffinose [cytosol]. Raffinose transport via ABC system (import), encoded by WP_033190878.1 and WP_090223347.1 and WP_090223349.1.
- ATP [cytosol] + H2O [cytosol] + L-Threonine [extracellular space] → ADP [cytosol] + H+ [cytosol] + Phosphate [cytosol] + L-Threonine [cytosol]. L-threonine transport via ABC system, encoded by WP_033192087.1 and WP_033192090.1 and WP_084384075.1 and WP_090222128.1 and WP_090222160.1.

Glycogen and sucrose metabolism
- D-Fructose 6-phosphate + UDPglucose → H+ + Sucrose 6-phosphate + UDP in the cytosol. Sucrose phosphate synthase (EC 2.4.1.14), encoded by WP_090222356.1.
- H2O + Sucrose 6-phosphate → Phosphate + Sucrose in the cytosol. Sucrose-phosphate phosphatase (EC 3.1.3.24), encoded by WP_090221739.1.

Alanine, aspartate and glutamate metabolism
- Pyruvate + L-Serine ⇌ L-Alanine + Hydroxypyruvate in the cytosol. Serine-pyruvate aminotransferase (EC 2.6.1.51), encoded by WP_033191299.1.

Sulfur metabolism
- 2 Reduced glutathione + Thiosulfate ⇌ Oxidized glutathione + Hydrogen sulfide + Sulfite in the cytosol. Thiosulfate Reductase (EC 2.8.1.3), no gene assigned.
- 5 H+ + 3 NADPH + Sulfite → 3 H2O + Hydrogen sulfide + 3 NADP+ in the cytosol. Sulfite reductase (NADPH2) (EC 1.8.1.2), no gene assigned.

Tryptophan metabolism
- 2-Oxoglutarate + L-Tryptophan ⇌ L-Glutamate + Indolepyruvate in the cytosol. Tryptophan transaminase (EC 2.6.1.27), encoded by WP_033192477.1.

Aminosugar metabolism
- H2O + UDP-N-acetyl-D-glucosamine → N-Acetyl-D-mannosamine + H+ + UDP in the cytosol. UDP-N-acetyl-D-glucosamine 2-epimerase (Hydrolysis) (EC 5.1.3.7), encoded by WP_090223249.1.